A KEGG organism pathway
Organism: Arcobacter sp. L (Prokaryotes > Bacteria > Campylobacterota > Arcobacter)
The steps and any description are KEGG's general ones. This genome's genes are matched to them by orthology.

[Reactions]
- 3-Oxo-OPC8-CoA => OPC6-CoA. OPC6-CoA + Acetyl-CoA <=> CoA + 3-Oxo-OPC8-CoA (R07891, EC 2.3.1.16). Catalysed by acetyl-CoA acyltransferase: ABLL_1921.
- 3-Oxo-OPC6-CoA => OPC4-CoA. OPC4-CoA + Acetyl-CoA <=> CoA + 3-Oxo-OPC6-CoA (R07895, EC 2.3.1.16). Catalysed by acetyl-CoA acyltransferase: ABLL_1921.
- 3-Oxo-OPC4-CoA => (+)-7-Isojasmonic acid CoA. (+)-7-Isojasmonic acid CoA + Acetyl-CoA <=> CoA + 3-Oxo-OPC4-CoA (R07899, EC 2.3.1.16). Catalysed by acetyl-CoA acyltransferase: ABLL_1921.
- Phosphatidylcholine => (9Z,12Z,15Z)-Octadecatrienoic acid. Phosphatidylcholine + H2O <=> 1-Acyl-sn-glycero-3-phosphocholine + (9Z,12Z,15Z)-Octadecatrienoic acid (R07859, EC 3.1.1.4). Catalysed by phospholipase A1/A2: ABLL_1084.
- Phosphatidylcholine => (9Z,12Z,15Z)-Octadecatrienoic acid. Phosphatidylcholine + H2O <=> 2-Acyl-sn-glycero-3-phosphocholine + (9Z,12Z,15Z)-Octadecatrienoic acid (R07860, EC 3.1.1.32). Catalysed by phospholipase A1/A2: ABLL_1084.

This pathway is alpha-Linolenic acid metabolism - Arcobacter sp. L.
KEGG pathway arc00592
Class: Metabolism > Lipid metabolism
